L-valine biosynthesis in Anabaenopsis circularis NIES-21

Class: Amino-acid biosynthesis. Proteins placed by automatic annotation (unreviewed entries).

Sub-pathway: L-valine from pyruvate
Step 1 of 4: acetolactate synthase (EC 2.2.1.6). Genes: ilvH (NIES21_48230, A0A1Z4GNA1), NIES21_53910 (A0A1Z4GQ92)
  2 pyruvate + H(+) = (2S)-2-acetolactate + CO2 [RHEA:25249]
Step 2 of 4: ketol-acid reductoisomerase (NADP(+)) (EC 1.1.1.86); ketol-acid reductoisomerase [NAD(P)(+)] (EC 1.1.1.383). Genes: ilvC (NIES21_43000, A0A1Z4GLS4)
  (2R)-2,3-dihydroxy-3-methylbutanoate + NADP(+) = (2S)-2-acetolactate + NADPH + H(+) [RHEA:22068]
  (2R,3R)-2,3-dihydroxy-3-methylpentanoate + NADP(+) = (S)-2-ethyl-2-hydroxy-3-oxobutanoate + NADPH + H(+) [RHEA:13493]
Step 3 of 4: dihydroxy-acid dehydratase (EC 4.2.1.9). Genes: ilvD (NIES21_52910, A0A1Z4GPL3), ilvD (NIES21_60150, A0A1Z4GRL5)
  (2R,3R)-2,3-dihydroxy-3-methylpentanoate = (S)-3-methyl-2-oxopentanoate + H2O [RHEA:27694]
  (2R)-2,3-dihydroxy-3-methylbutanoate = 3-methyl-2-oxobutanoate + H2O [RHEA:24809]
